Sulfur relay system - Arthrobacter polaris
KEGG pathway apoa04122
Organism: Arthrobacter polaris (Prokaryotes > Bacteria > Actinomycetota > Arthrobacter)
Projected from a reference pathway through KEGG orthologs, so not all of it need apply to this organism.
Only part of this genome's gene assignments is listed here.
Class: Genetic Information Processing > Folding, sorting and degradation

[Interactions and regulation (reference wiring, genes placed by orthology)]
  J0916_09375 [iscS]/J0916_10300 [iscS] activates J0916_04995 [TST]/J0916_09770 [TST].
  J0916_09375 [iscS]/J0916_10300 [iscS] activates moeB.

[Genes]
  mnmA (J0916_10295): tRNA 2-thiouridine(34) synthase MnmA [K00566; EC 2.8.1.13]
  J0916_04995: sulfurtransferase [K01011; EC 2.8.1.1, 2.8.1.2]
  J0916_09770: sulfurtransferase [K01011; EC 2.8.1.1, 2.8.1.2]
  J0916_03745: molybdenum cofactor biosynthesis protein MoaE [K03635; EC 2.8.1.12]
  moaCB (J0916_03740): bifunctional molybdenum cofactor biosynthesis protein MoaC/MoaB [K03637; EC 4.6.1.17]
  moaA (J0916_03730): GTP 3',8-cyclase MoaA [K03639; EC 4.1.99.22]
  J0916_09375: cysteine desulfurase [K04487; EC 2.8.1.7]
  J0916_10300: cysteine desulfurase [K04487; EC 2.8.1.7]
  moeB (J0916_10900): molybdopterin-synthase adenylyltransferase MoeB [K21147; EC 2.7.7.80, 2.7.7.-, 2.8.1.11, 2.8.1.-]
